Menaquinone biosynthesis in Psychrobacillus glaciei PB01

Genome GCF_008973485.1 (Bacilli); 8 of 12 orthologous groups present.

- MenF, Isochorismate synthase (COG1169; EC 5.4.4.2): PB01_RS13435 (WP_151700684.1, 453 aa)
  chorismate = isochorismate
- MenD, 2-succinyl-5-enolpyruvyl-6-hydroxy-3-cyclohexene-1-carboxylate synthase (COG1165; EC 2.2.1.9): PB01_RS13430 (WP_151700683.1, 570 aa)
  isochorismate + 2-oxoglutarate + H(+) = 5-enolpyruvoyl-6-hydroxy-2-succinyl-cyclohex-3-ene-1-carboxylate + CO2
- MenH, 2-succinyl-6-hydroxy-2,4-cyclohexadiene-1-carboxylate synthase (COG0596; EC 4.2.99.20): PB01_RS01920 (WP_151698608.1, 286 aa), PB01_RS04260 (WP_151699039.1, 269 aa), PB01_RS05985 (WP_151699358.1, 324 aa), PB01_RS09655 (WP_151700015.1, 297 aa), PB01_RS10175 (WP_151700107.1, 201 aa), PB01_RS10180 (WP_151700108.1, 92 aa), PB01_RS10330 (WP_151700136.1, 290 aa), PB01_RS11160 (WP_151700271.1, 241 aa), PB01_RS13425 (WP_225986034.1, 273 aa), PB01_RS18665 (WP_151701570.1, 301 aa), PB01_RS21245 (WP_225986185.1, 100 aa), PB01_RS21250 (WP_225986186.1, 178 aa)
  5-enolpyruvoyl-6-hydroxy-2-succinyl-cyclohex-3-ene-1-carboxylate = (1R,6R)-6-hydroxy-2-succinyl-cyclohexa-2,4-diene-1-carboxylate + pyruvate
- MenE/FadK, O-succinylbenzoic acid-CoA ligase (COG0318; EC 6.2.1.26): PB01_RS00930 (WP_151698439.1, 493 aa), PB01_RS09645 (WP_151700013.1, 492 aa), PB01_RS12625 (WP_151700532.1, 564 aa), PB01_RS13415 (WP_151700681.1, 477 aa), PB01_RS15075 (WP_264158154.1, 520 aa)
  2-succinylbenzoate + ATP + CoA = 2-succinylbenzoyl-CoA + AMP + diphosphate
- MenB, 1,4-dihydroxy-2-naphthoyl-CoA synthase (COG0447; EC 4.1.3.36): PB01_RS13420 (WP_151700682.1, 272 aa)
  2-succinylbenzoyl-CoA + H(+) = 1,4-dihydroxy-2-naphthoyl-CoA + H2O
- FadM, 1,4-dihydroxy-2-naphthoyl-CoA hydrolase (COG0824; EC 3.1.2.28): PB01_RS09640 (WP_151700012.1, 141 aa), PB01_RS12560 (WP_151700520.1, 147 aa)
  1,4-dihydroxy-2-naphthoyl-CoA + H2O = 1,4-dihydroxy-2-naphthoate + CoA + H(+)
- MenA, 1,4-dihydroxy-2-naphthoate polyprenyltransferase (COG1575; EC 2.5.1.74): PB01_RS13440 (WP_151700685.1, 303 aa)
  an all-trans-polyprenyl diphosphate + 1,4-dihydroxy-2-naphthoate + H(+) = a 2-demethylmenaquinol + CO2 + diphosphate
- MtnN, Futalosine hydrolase (COG0775; EC 3.2.2.26): PB01_RS12010 (WP_151700420.1, 233 aa)
  futalosine + H2O = dehypoxanthine futalosine + hypoxanthine
Not found in this genome: MenC (COG1441), MqnA (COG1427), Add (COG1816), MqnD (COG2107)
